Organism: Lotus japonicus
Source: MapMan bin assignment (PLAZA 5.0)

Genes assigned to this bin (8):
Lj1g0016483, Lj1g0018351, Lj1g0021745, Lj1g0025428, Lj5g0000563, Lj5g0000996, Lj5g0014810, Lj6g0014178

MapMan bin: Multi-process regulation > Rop-GTPase regulatory system > ROP GTPase effector activities > GTPase effector (RIC)
Identifier: 27.4.5.2
Parent bin: Multi-process regulation > Rop-GTPase regulatory system > ROP GTPase effector activities
